Organism: Clostridium pasteurianum DSM 525 = ATCC 6013. Proteins placed by automatic annotation (unreviewed entries).

Member: purine-nucleoside phosphorylase (EC 2.4.2.1). Genes: punA2 (CLPA_c19290, A0A0H3J3F2), punA1 (CLPA_c19280, A0A0H3J7W9)
  a purine 2'-deoxy-D-ribonucleoside + phosphate = a purine nucleobase + 2-deoxy-alpha-D-ribose 1-phosphate [RHEA:36431]

Pathway: purine nucleoside salvage (purine metabolism) in Clostridium pasteurianum DSM 525 = ATCC 6013.
